A KEGG organism pathway
Organism: Sphingobium indicum UT26S (Prokaryotes > Bacteria > Alphaproteobacteria > Sphingobium)
Genes are placed on KEGG's reference pathway by orthology. The organism may not use every step.

Reactions:
  Benzyl alcohol => Benzaldehyde. Benzyl alcohol + NAD+ <=> Benzaldehyde + NADH + H+ (R01763, EC 1.1.1.90). Catalysed by aryl-alcohol dehydrogenase: SJA_C1-13920, SJA_C2-04960.
  Toluene => o-Cresol. Toluene + Oxygen + NADH + H+ <=> o-Cresol + NAD+ + H2O (R03560, EC 1.14.13.243). Catalysed by phenol/toluene 2-monooxygenase (NADH) P3/A3: tomA3 (SJA_C1-12010); phenol/toluene 2-monooxygenase (NADH) P1/A1: tomA1 (SJA_C1-11990); phenol/toluene 2-monooxygenase (NADH) P2/A2: tomA2 (SJA_C1-12000); phenol/toluene 2-monooxygenase (NADH) P4/A4: tomA4 (SJA_C1-12020); phenol/toluene 2-monooxygenase (NADH) P5/A5: tomA5 (SJA_C1-12030); phenol/toluene 2-monooxygenase (NADH) P0/A0: tomA0 (SJA_C1-11980).
  o-Cresol => 2,3-Dihydroxytoluene. o-Cresol + Oxygen + NADH + H+ <=> 2,3-Dihydroxytoluene + NAD+ + H2O (R03608, EC 1.14.13.243). Catalysed by phenol/toluene 2-monooxygenase (NADH) P3/A3: tomA3; phenol/toluene 2-monooxygenase (NADH) P1/A1: tomA1; phenol/toluene 2-monooxygenase (NADH) P2/A2: tomA2; phenol/toluene 2-monooxygenase (NADH) P4/A4: tomA4; phenol/toluene 2-monooxygenase (NADH) P5/A5: tomA5; phenol/toluene 2-monooxygenase (NADH) P0/A0: tomA0.
  4-Methylcatechol => 3-Methyl-cis,cis-hexadienedioate. 4-Methylcatechol + Oxygen <=> 3-Methyl-cis,cis-hexadienedioate (R05299, EC 1.13.11.1). Catalysed by catechol 1,2-dioxygenase: catA_pcaH (SJA_C1-25180).
  3-Methyl-cis,cis-hexadienedioate => 4-Methylmuconolactone. 4-Methylmuconolactone <=> 3-Methyl-cis,cis-hexadienedioate (R05300, EC 5.5.1.1). Catalysed by muconate cycloisomerase: catB (SJA_C1-25200).
  3-Methyl-cis,cis-hexadienedioate <=> 3-Methylmuconolactone (R09229, EC 5.5.1.1). Catalysed by muconate cycloisomerase: catB.
  3,5-Dichloro-2-methylmuconate <=> 3,5-Dichloro-2-methylmuconolactone (R09215, EC 5.5.1.7). Catalysed by chloromuconate cycloisomerase: tfdD (SJA_C1-21130).
  3,5-Dichloro-2-methylmuconolactone => 3-Chloro-2-methyldienelactone. 3,5-Dichloro-2-methylmuconolactone <=> 3-Chloro-2-methyldienelactone + Hydrochloric acid (R09217, EC 5.5.1.7). Catalysed by chloromuconate cycloisomerase: tfdD.
  3-Chloro-2-methyldienelactone => 3-Chloro-2-methylmaleylacetate. 3-Chloro-2-methyldienelactone + H2O <=> 3-Chloro-2-methylmaleylacetate (R09220, EC 3.1.1.45). Catalysed by carboxymethylenebutenolidase: SJA_C1-00320, SJA_C1-07740, tfdE (SJA_C1-21160).
  3,5-Dichloro-2-methylmuconate => 2-Chloro-5-methyl-cis-dienelactone. 3,5-Dichloro-2-methylmuconate <=> 2-Chloro-5-methyl-cis-dienelactone + Hydrochloric acid (R09221, EC 5.5.1.7). Catalysed by chloromuconate cycloisomerase: tfdD.
  2-Chloro-5-methyl-cis-dienelactone => 2-Chloro-5-methylmaleylacetate. 2-Chloro-5-methyl-cis-dienelactone + H2O <=> 2-Chloro-5-methylmaleylacetate (R09222, EC 3.1.1.45). Catalysed by carboxymethylenebutenolidase: SJA_C1-00320, SJA_C1-07740, tfdE.
  2-Chloro-5-methylmaleylacetate => 5-Methylmaleylacetate. 2-Chloro-5-methylmaleylacetate + NADH + H+ <=> 5-Methylmaleylacetate + NAD+ + Hydrochloric acid (R09223, EC 1.3.1.32). Catalysed by maleylacetate reductase: linF (SJA_C2-04820).
  5-Methylmaleylacetate => 2-Methyl-3-oxoadipate. 5-Methylmaleylacetate + NADH + H+ <=> 2-Methyl-3-oxoadipate + NAD+ (R09224, EC 1.3.1.32). Catalysed by maleylacetate reductase: linF.

The pathway described above: Toluene degradation - Sphingobium indicum UT26S
KEGG pathway sjp00623
Class: Metabolism > Xenobiotics biodegradation and metabolism
